A KEGG organism pathway
Organism: Parus major (Great Tit) (Eukaryotes > Animals > Birds > Passeriformes)
The steps and any description are KEGG's general ones. This genome's genes are matched to them by orthology.

[Reaction sequence 1]
Step 1: Lactosylceramide => GM3. CMP-N-acetylneuraminate + Lactosylceramide <=> CMP + GM3 (R05937, EC 2.4.3.9). Catalysed by lactosylceramide alpha-2,3-sialyltransferase (sialyltransferase 9): ST3GAL5 (107203387).
Step 2: GM3 => GD3. CMP-N-acetylneuraminate + GM3 <=> CMP + GD3 (R05940, EC 2.4.3.8). Catalysed by alpha-N-acetylneuraminate alpha-2,8-sialyltransferase (sialyltransferase 8A): ST8SIA1 (107204564).
Step 3: GD3 => GT3. CMP-N-acetylneuraminate + GD3 <=> CMP + GT3 (R05947, EC 2.4.3.8). Catalysed by alpha-N-acetyl-neuraminate alpha-2,8-sialyltransferase (sialyltransferase 8E): ST8SIA5 (107198423); alpha-N-acetylneuraminate alpha-2,8-sialyltransferase (sialyltransferase 8A): ST8SIA1.

[Further reactions]
- Asialo-GM1 => GM1b. CMP-N-acetylneuraminate + Asialo-GM1 <=> CMP + GM1b (R05957, EC 2.4.3.2). Catalysed by beta-galactoside alpha-2,3-sialyltransferase (sialyltransferase 4A): ST3GAL1 (107200730); beta-galactoside alpha-2,3-sialyltransferase (sialyltransferase 4B): ST3GAL2 (107209855).
- GM1b => GD1c. CMP-N-acetylneuraminate + GM1b <=> CMP + GD1c (R05958). Catalysed by alpha-N-acetyl-neuraminate alpha-2,8-sialyltransferase (sialyltransferase 8E): ST8SIA5.
- GM1b => GD1a. CMP-N-acetylneuraminate + GM1b <=> CMP + GD1a (R05959, EC 2.4.3.7). Catalysed by N-acetylgalactosaminide alpha-2,6-sialyltransferase (sialyltransferase 7C): ST6GALNAC3 (107208224); N-acetylgalactosaminide alpha-2,6-sialyltransferase (sialyltransferase 7D): ST6GALNAC4 (107211894); N-acetylgalactosaminide alpha-2,6-sialyltransferase (sialyltransferase 7E): ST6GALNAC5 (107207999); N-acetylgalactosaminide alpha-2,6-sialyltransferase (sialyltransferase 7F): ST6GALNAC6 (107212212).
- GM1 => GD1a. CMP-N-acetylneuraminate + GM1 <=> CMP + GD1a (R05942, EC 2.4.3.2). Catalysed by beta-galactoside alpha-2,3-sialyltransferase (sialyltransferase 4A): ST3GAL1; beta-galactoside alpha-2,3-sialyltransferase (sialyltransferase 4B): ST3GAL2.
- GD1a => GT1a. CMP-N-acetylneuraminate + GD1a <=> CMP + GT1a (R05943, EC 2.4.3.-). Catalysed by alpha-N-acetyl-neuraminate alpha-2,8-sialyltransferase (sialyltransferase 8E): ST8SIA5.
- GD1a => GT1aalpha. CMP-N-acetylneuraminate + GD1a <=> CMP + GT1aalpha (R05945). Catalysed by N-acetylgalactosaminide alpha-2,6-sialyltransferase (sialyltransferase 7F): ST6GALNAC6.
- GM1 => GM2. GM1 + H2O <=> GM2 + D-Galactose (R06010, EC 3.2.1.23). Catalysed by beta-galactosidase: GLB1 (107200231).
- GM2 => GM3. GM2 + H2O <=> GM3 + N-Acetyl-D-galactosamine (R06004, EC 3.2.1.52). Catalysed by hexosaminidase: HEXA (107209577), HEXB (107215894).
- GD1b => GT1b. CMP-N-acetylneuraminate + GD1b <=> CMP + GT1b (R05949, EC 2.4.3.2). Catalysed by beta-galactoside alpha-2,3-sialyltransferase (sialyltransferase 4A): ST3GAL1; beta-galactoside alpha-2,3-sialyltransferase (sialyltransferase 4B): ST3GAL2.
- GT1b => GQ1b. CMP-N-acetylneuraminate + GT1b <=> CMP + GQ1b (R05950, EC 2.4.99.-). Catalysed by alpha-N-acetyl-neuraminate alpha-2,8-sialyltransferase (sialyltransferase 8E): ST8SIA5.
- GT1b => GQ1balpha. CMP-N-acetylneuraminate + GT1b <=> CMP + GQ1balpha (R05951). Catalysed by N-acetylgalactosaminide alpha-2,6-sialyltransferase (sialyltransferase 7F): ST6GALNAC6.

[Other genes on the map]
- SLC33A1 (107209004): acetyl-coenzyme A transporter 1 isoform X1 [K03372; EC 2.3.1.-]

This pathway is Glycosphingolipid biosynthesis - ganglio series - Parus major (Great Tit).
KEGG pathway pmaj00604
Class: Metabolism > Glycan biosynthesis and metabolism

[Modules complete in this genome]
- Glycosphingolipid biosynthesis, ganglio series, LacCer => GT3 (M00069)
